L-histidine degradation into L-glutamate in Lichenibacterium ramalinae

Class: Amino-acid degradation. Proteins placed by automatic annotation (unreviewed entries).

Sub-pathway: N-formimidoyl-L-glutamate from L-histidine
Step 1 of 3: histidine ammonia-lyase (EC 4.3.1.3). Genes: hutH (D3272_07500, A0A4Q2RH54)
  L-histidine = trans-urocanate + NH4(+) [RHEA:21232]
Step 2 of 3: urocanate hydratase (EC 4.2.1.49). Genes: hutU (D3272_25880, A0A4Q2R560)
  4-imidazolone-5-propanoate = trans-urocanate + H2O [RHEA:13101]
Step 3 of 3: imidazolonepropionase (EC 3.5.2.7). Genes: hutI (D3272_07495, A0A4Q2RFD7)
  4-imidazolone-5-propanoate + H2O = N-formimidoyl-L-glutamate [RHEA:23660]
